Organism: Ohtaekwangia koreensis. Proteins placed by automatic annotation (unreviewed entries).

Sub-pathway: (S)-tetrahydrodipicolinate from L-aspartate
Step 1 of 4: aspartate kinase (EC 2.7.2.4). Genes: SAMN05660236_0062 (A0A1T5IIK4), SAMN05660236_0611 (A0A1T5J0A2)
  L-aspartate + ATP = 4-phospho-L-aspartate + ADP [RHEA:23776]
Step 1 of 4: aspartate kinase (EC 2.7.2.4); homoserine dehydrogenase (EC 1.1.1.3). Genes: SAMN05660236_1606 (A0A1T5JYD5)
  L-aspartate + ATP = 4-phospho-L-aspartate + ADP [RHEA:23776]
  L-homoserine + NADP(+) = L-aspartate 4-semialdehyde + NADPH + H(+) [RHEA:15761]
  L-homoserine + NAD(+) = L-aspartate 4-semialdehyde + NADH + H(+) [RHEA:15757]
Step 2 of 4: aspartate-semialdehyde dehydrogenase (EC 1.2.1.11). Genes: asd (SAMN05660236_3077, A0A1T5LES2)
  L-aspartate 4-semialdehyde + phosphate + NADP(+) = 4-phospho-L-aspartate + NADPH + H(+) [RHEA:24284]
Step 3 of 4: 4-hydroxy-tetrahydrodipicolinate synthase (EC 4.3.3.7). Genes: dapA (SAMN05660236_4930, A0A1T5MBZ9)
  L-aspartate 4-semialdehyde + pyruvate = (2S,4S)-4-hydroxy-2,3,4,5-tetrahydrodipicolinate + H2O + H(+) [RHEA:34171]

Sub-pathway: DL-2,6-diaminopimelate from LL-2,6-diaminopimelate
Step 1 of 1: diaminopimelate epimerase (EC 5.1.1.7). Genes: dapF (SAMN05660236_2899, A0A1T5LBI0)
  (2S,6S)-2,6-diaminopimelate = meso-2,6-diaminopimelate [RHEA:15393]

Sub-pathway: L-lysine from DL-2,6-diaminopimelate
Step 1 of 1: diaminopimelate decarboxylase (EC 4.1.1.20). Genes: lysA (SAMN05660236_3069, A0A1T5LFE4)
  meso-2,6-diaminopimelate + H(+) = L-lysine + CO2 [RHEA:15101]

Pathway: L-lysine biosynthesis via DAP pathway (amino-acid biosynthesis) in Ohtaekwangia koreensis.
